One subsystem of EMBL GEMs Nocardioides jensenii JCM 1364 NBRC 14755, a genome-scale metabolic model of Nocardioides jensenii JCM 1364 NBRC 14755: 30 reactions and 16 genes.
The model file names no subsystems; reactions are grouped by the subsystem or pathway that their identifiers have in BiGG, VMH, KEGG or MetaCyc, so a group may be only a fragment of its pathway.

1. Arsenate reductase, EC 1.20.4.1
   Arsenate + 2 Reduced glutathione → Arsenite + Oxidized glutathione + H2O  (cytosol)
   Genes: WP_067438324.1

2. Copper (Cu+2) ABC transporter (periplasm), EC 3.6.3.4
   ATP [cytosol] + Cu2+ [cytosol] + H2O [cytosol] → ADP [cytosol] + H+ [cytosol] + Phosphate [cytosol] + Cu2+ [periplasm]
   Genes: WP_067433259.1 or WP_067433262.1

3. Glycosyl transferase
   Enterochelin + UDPglucose → H+ + UDP + Enterobactin monoglycosylated  (cytosol)

4. Glycosyl transferase
   UDPglucose + Enterobactin monoglycosylated → H+ + UDP + Salmochelin-S4  (cytosol)

5. FMNH2-dependent monooxygenase (methanesulfonate), EC 1.14.14.5
   Reduced FMN + Methanesulfonate + O2 → Formaldehyde + FMN + H+ + H2O + Sulfite  (cytosol)
   Genes: WP_067439141.1

6. Enterochelin transport (secretion periplasm)
   Enterochelin [periplasm] + H+ [periplasm] → H+ [cytosol] + Enterochelin [extracellular space]

7. Ferroxidase, EC 1.16.3.1
   4 Fe2+ + 4 H+ + O2 → 4 Fe3+ + 2 H2O  (periplasm)

8. Magnesium (Mg+2) ABC transporter (ubtake, periplasm), EC 3.6.3.2
   ATP [cytosol] + H2O [cytosol] + Magnesium [periplasm] → ADP [cytosol] + H+ [cytosol] + Magnesium [cytosol] + Phosphate [cytosol]
   Genes: WP_067429705.1

9. Sodium proton antiporter (H:NA is 2) (periplasm)
   Sodium [cytosol] + 2 H+ [periplasm] → 2 H+ [cytosol] + Sodium [periplasm]
   Genes: WP_067440862.1

10. Sodium transport out via proton antiport (cytoplasm to periplasm)
   Sodium [cytosol] + H+ [periplasm] → H+ [cytosol] + Sodium [periplasm]
   Genes: WP_067437988.1 or WP_082748085.1 or WP_082748287.1

11. Ammonia reversible transport (periplasm)
   Ammonium [periplasm] ⇌ Ammonium [cytosol]
   Genes: none (spontaneous)

12. O2 transport via diffusion (periplasm)
   O2 [periplasm] ⇌ O2 [cytosol]
   Genes: none (spontaneous)

13. Phosphate reversible transport via symport (periplasm)
   H+ [periplasm] + Phosphate [periplasm] ⇌ H+ [cytosol] + Phosphate [cytosol]
   Genes: WP_067433962.1

14. Salmochelin S4 transport secretion periplasm
   H+ [periplasm] + Salmochelin-S4 [periplasm] → H+ [cytosol] + Salmochelin-S4 [extracellular space]

15. Cadmium (Cd+2) ABC transporter (periplasm), EC 3.6.3.46
   ATP [cytosol] + Cadmium [cytosol] + H2O [cytosol] → ADP [cytosol] + H+ [cytosol] + Phosphate [cytosol] + Cadmium [periplasm]
   Genes: WP_067433259.1 or WP_067433262.1

16. Cadmium (+2) transport in via permease (no H+)
   Cadmium [periplasm] → Cadmium [cytosol]

17. Cadmium (Cd+2) transport out via proton antiport (periplasm)
   Cadmium [cytosol] + H+ [periplasm] → H+ [cytosol] + Cadmium [periplasm]
   Genes: WP_067432425.1

18. Cobalt (Co+2) ABC transporter (periplasm)
   ATP [cytosol] + Co2+ [cytosol] + H2O [cytosol] → ADP [cytosol] + H+ [cytosol] + Phosphate [cytosol] + Co2+ [periplasm]
   Genes: WP_067433259.1 or WP_067433262.1

19. Cobalt transport in via permease (no H+)
   Co2+ [periplasm] → Co2+ [cytosol]

20. Cobalt (Co+2) transport out via proton antiport (periplasm)
   Co2+ [cytosol] + H+ [periplasm] → H+ [cytosol] + Co2+ [periplasm]
   Genes: WP_067432425.1

21. Potassium transport in via proton symport (periplasm)
   H+ [periplasm] + Potassium [periplasm] → H+ [cytosol] + Potassium [cytosol]
   Genes: WP_067432074.1 or WP_067436390.1

22. Potassium transport out via proton antiport (periplasm)
   Potassium [cytosol] + H+ [periplasm] → H+ [cytosol] + Potassium [periplasm]
   Genes: WP_082748085.1

23. Manganese (Mn+2) transport out via proton antiport (periplasm)
   Mn2+ [cytosol] + H+ [periplasm] → H+ [cytosol] + Mn2+ [periplasm]
   Genes: WP_067432425.1

24. Manganese Mn2 transport via ABC system periplasm, EC 3.6.3.35
   ATP [cytosol] + H2O [cytosol] + Mn2+ [periplasm] → ADP [cytosol] + H+ [cytosol] + Mn2+ [cytosol] + Phosphate [cytosol]
   Genes: WP_067432737.1 and WP_067432740.1 and WP_067432743.1

25. Nickle (Ni+2) ABC transporter (periplasm), EC 3.6.3.24
   ATP [cytosol] + H2O [cytosol] + Nickel [cytosol] → ADP [cytosol] + H+ [cytosol] + Phosphate [cytosol] + Nickel [periplasm]
   Genes: WP_067433259.1 or WP_067433262.1

26. Nickel (+2) transport in via permease (no H+)
   Nickel [periplasm] → Nickel [cytosol]

27. Nickle (Ni+2) transport out via proton antiport (periplasm)
   Nickel [cytosol] + H+ [periplasm] → H+ [cytosol] + Nickel [periplasm]
   Genes: WP_067432425.1

28. Zinc (Zn+2) ABC transporter, efflux (periplasm), EC 3.6.3.5
   ATP [cytosol] + H2O [cytosol] + Zinc [cytosol] → ADP [cytosol] + H+ [cytosol] + Phosphate [cytosol] + Zinc [periplasm]
   Genes: WP_067433259.1 or WP_067433262.1

29. Zinc (Zn+2) transport via ABC system (periplasm), EC 3.6.3.5
   ATP [cytosol] + H2O [cytosol] + Zinc [periplasm] → ADP [cytosol] + H+ [cytosol] + Phosphate [cytosol] + Zinc [cytosol]
   Genes: WP_067432737.1 and WP_067432740.1 and WP_067432743.1

30. Zinc (Zn+2) transport out via proton antiport (periplasm)
   Zinc [cytosol] + H+ [periplasm] → H+ [cytosol] + Zinc [periplasm]
   Genes: WP_067432425.1

Genes: WP_067438324.1, WP_067433259.1, WP_067433262.1, WP_067432425.1, WP_067439141.1, WP_067432074.1, WP_067436390.1, WP_082748085.1, WP_067429705.1, WP_067432737.1, WP_067432740.1, WP_067432743.1, WP_067440862.1, WP_067437988.1, WP_082748287.1, WP_067433962.1

Subsystem: Inorganic Ion Transport and Metabolism